# ABC transporters - Pseudomonas parafulva
KEGG pathway ppv02010
Organism: Pseudomonas parafulva (Prokaryotes > Bacteria > other Gammaproteobacteria > Pseudomonas)
The steps and any description are KEGG's general ones. This genome's genes are matched to them by orthology.
Class: Environmental Information Processing > Membrane transport

Interactions and regulation (reference wiring, genes placed by orthology):
- Sulfate/Thiosulfate is linked to the complex of NJ69_17750 [cysA] + NJ69_17755 [cysW] + NJ69_17760 [cysU] + NJ69_04260 [cysP] (relation type not given).
- Orthophosphate is linked to the complex of NJ69_08780 [pstB]/NJ69_19465 [pstB] + NJ69_08785 [pstA]/NJ69_19460 [pstA] + NJ69_08790 [pstC]/NJ69_19455 [pstC] + NJ69_06075 [pstS]/NJ69_08795 [pstS]/NJ69_19450 [pstS] (relation type not given).
- Orthophosphoric monoester is linked to the complex of NJ69_00885 [phnC] + NJ69_00890 [phnE]/NJ69_00895 [phnE] + NJ69_00880 [phnD]/NJ69_08955 [phnD] (relation type not given).
- Taurine is linked to the complex of tauB + NJ69_17400 [tauC] + tauA (relation type not given).
- Alkanesulfonate is linked to the complex of ssuB/NJ69_19775 [ssuB] + ssuC/NJ69_19780 [ssuC] + NJ69_17370 [ssuA] group (NJ69_17370 [ssuA], NJ69_07920 [ssuA], NJ69_07925 [ssuA], NJ69_07870 [ssuA], NJ69_19770 [ssuA]) (relation type not given).
- L-Glutamate/L-Aspartate is linked to the complex of NJ69_02265 [gltL] + NJ69_02275 [gltJ] + NJ69_02270 [gltK] + NJ69_02280 [gltI] (relation type not given).
- Fe3+ is linked to the complex of NJ69_17885 [afuC]/NJ69_02315 [afuC] + NJ69_17880 [afuB]/NJ69_21440 [afuB]/NJ69_19890 [afuB] + NJ69_17875 [afuA]/NJ69_21445 [afuA]/NJ69_19885 [afuA] (relation type not given).
- Molybdate is linked to the complex of NJ69_09680 [modC] + NJ69_09675 [modB] + NJ69_09670 [modA] (relation type not given).
- L-Cystine is linked to the complex of NJ69_17430 [tcyC] + NJ69_17425 [tcyB] + NJ69_17420 [tcyA] (relation type not given).
- L-Amino acid is linked to the complex of glnQ + NJ69_13775 [aapM] + NJ69_13780 [aapQ] + NJ69_13785 [aapJ] (relation type not given).
- Lipoprotein is linked to the complex of NJ69_10430 [lolD] + NJ69_10425 [lolC_E_F]/NJ69_10435 [lolC_E_F] (relation type not given).
- Putrescine is linked to the complex of NJ69_17795 [potI] + NJ69_17805 [potG] + NJ69_17810 [potF] group (NJ69_17810 [potF], NJ69_17815 [potF], NJ69_05590 [potF], NJ69_06655 [potF], NJ69_01160 [potF], NJ69_19390 [potF]) + NJ69_17800 [potH] (relation type not given).
- L-Arginine/L-Ornithine is linked to the complex of NJ69_11275 [aotP] + NJ69_11285 [aotQ] + NJ69_11280 [aotM] + NJ69_11290 [aotJ] (relation type not given).
- Lipopolysaccharide is linked to the complex of NJ69_01375 [lptB] + NJ69_01505 [lptG] + NJ69_01500 [lptF] (relation type not given).
- Heme is linked to the complex of NJ69_10780 [ccmA] + NJ69_10775 [ccmB] + NJ69_10770 [ccmC] (relation type not given).
- Maltose/Maltodextrin is linked to NJ69_21080 [malK]/NJ69_01655 [msmX] (relation type not given).
- Betaine/Choline/L-Proline is linked to the complex of NJ69_17105 [proV] + NJ69_17100 [proW]/NJ69_20675 [proW] + NJ69_17050 [proX] group (NJ69_17050 [proX], NJ69_17095 [proX], NJ69_11910 [proX], NJ69_09725 [proX], NJ69_18740 [proX], NJ69_20670 [proX]) (relation type not given).
- Betaine/Choline/L-Proline is linked to the complex of NJ69_01135 [opuA] + NJ69_01140 [opuBD]/NJ69_01150 [opuBD] + NJ69_01145 [opuC] (relation type not given).
- Galactose oligosaccharide/Cyclomaltodextrin/Maltodextrin is linked to NJ69_21080 [malK]/NJ69_01655 [msmX] (relation type not given).
- L-Lysine/L-Arginine/L-Ornithine is linked to the complex of NJ69_20520 [putative lysine/arginine/ornithine/histidine/octopine transport system permease protein] + NJ69_20530 [putative lysine/arginine/ornithine/histidine/octopine transport system ATP-binding protein] + NJ69_20515 [putative lysine/arginine/ornithine/histidine/octopine transport system permease protein] + NJ69_20525 [putative lysine/arginine/ornithine/histidine/octopine transport system substrate-binding protein] (relation type not given).
- L-Valine/L-Leucine/L-Isoleucine is linked to the complex of NJ69_02535 [livF]/NJ69_21550 [livF] + livG/NJ69_08550 [livG]/NJ69_21545 [livG] + livM/NJ69_08540 [livM]/NJ69_21540 [livM] + NJ69_08545 [livH]/NJ69_02550 [livH]/NJ69_21535 [livH] + NJ69_08535 [livK]/NJ69_02555 [livK]/NJ69_21530 [livK] (relation type not given).
- Melibiose/Raffinose/Isomaltotriose is linked to NJ69_01655 [msmX] (relation type not given).
- Mannitol/D-Sorbitol is linked to the complex of NJ69_21080 [malK]/NJ69_01655 [msmX] + NJ69_21085 [smoG] + NJ69_21090 [smoF] + NJ69_21095 [smoE] (relation type not given).
- D-Methionine is linked to the complex of NJ69_17455 [metN]/NJ69_18610 [metN] + NJ69_17460 [metI]/NJ69_18615 [metI] + NJ69_17450 [metQ]/NJ69_18620 [metQ]/NJ69_18175 [metQ] (relation type not given).
- Urea is linked to the complex of NJ69_21620 [urtE] + NJ69_21625 [urtD] + NJ69_21630 [urtC] + NJ69_21635 [urtB] + NJ69_21640 [urtA] (relation type not given).
- Sucrose/Maltose/alpha,alpha-Trehalose is linked to NJ69_01655 [msmX] (relation type not given).
- Dipeptide/Heme/5-Aminolevulinate is linked to the complex of NJ69_01185 [dppF] + dppD + NJ69_01195 [dppC] + NJ69_01200 [dppB] + NJ69_01205 [dppA] group (NJ69_01205 [dppA], NJ69_01215 [dppA], NJ69_01220 [dppA], NJ69_18385 [dppA]) (relation type not given).
- alpha,alpha-Trehalose/Maltose is linked to NJ69_21080 [malK] (relation type not given).
- Cellobiose is linked to NJ69_01655 [msmX] (relation type not given).
- alpha-1,5-L-Arabinobiose/alpha-1,5-L-Arabinotriose/alpha-1,5-L-Arabinotetraose is linked to NJ69_01655 [msmX] (relation type not given).
- Chitobiose is linked to NJ69_01655 [msmX] (relation type not given).
- Phospholipid is linked to the complex of NJ69_01400 [mlaF]/NJ69_18475 [mlaF] + NJ69_01405 [mlaE]/NJ69_18470 [mlaE] + NJ69_01415 [mlaC] + NJ69_01410 [mlaD]/NJ69_18480 [mlaD] + NJ69_01420 [mlaB] (relation type not given).
- Vitamin B12 is linked to NJ69_15960 [btuF] (relation type not given).
- D-Glucose/D-Mannose is linked to the complex of NJ69_01655 [msmX] + NJ69_01650 [gtsC] + NJ69_01645 [gtsB] + NJ69_01640 [gtsA] (relation type not given).
- Zinc cation is linked to the complex of NJ69_18590 [znuC] + NJ69_18595 [znuB] + NJ69_18580 [znuA] (relation type not given).
- AI-2/D-Ribose/D-Xylose is linked to the complex of NJ69_05445 [rbsA] + NJ69_05450 [rbsC] + NJ69_05440 [rbsB] (relation type not given).

Genes:
- NJ69_04260: thiosulfate transporter subunit [K02048]
- NJ69_17765: ABC transporter permease [K23163]
- NJ69_17760: sulfate ABC transporter permease [K02046]
- NJ69_17755: sulfate ABC transporter permease [K02047]
- NJ69_17750: sulfate ABC transporter ATP-binding protein [K02045; EC 7.3.2.3]
- tauA (NJ69_17390): taurine ABC transporter substrate-binding protein [K15551]
- NJ69_17400: taurine ABC transporter permease [K15552]
- tauB (NJ69_17395): taurine transporter ATP-binding subunit [K10831; EC 7.6.2.7]
- NJ69_17370: ABC transporter substrate-binding protein [K15553]
- NJ69_07920: sulfonate ABC transporter substrate-binding protein [K15553]
- NJ69_07925: ABC transporter substrate-binding protein [K15553]
- NJ69_07870: sulfonate ABC transporter substrate-binding protein [K15553]
- NJ69_19770: nitrate ABC transporter substrate-binding protein [K15553]
- ssuC (NJ69_17360): alkanesulfonate transporter permease subunit [K15554]
- NJ69_19780: ABC transporter permease [K15554]
- ssuB (NJ69_17355): aliphatic sulfonates transport ATP-binding subunit [K15555; EC 7.6.2.14]
- NJ69_19775: sulfonate ABC transporter ATP-binding protein [K15555; EC 7.6.2.14]
- NJ69_09670: molybdate ABC transporter substrate-binding protein [K02020]
- NJ69_09675: molybdenum ABC transporter permease [K02018]
- NJ69_09680: molybdenum ABC transporter ATP-binding protein [K02017; EC 7.3.2.5]
- NJ69_17875: phosphonate ABC transporter substrate-binding protein [K02012]
- NJ69_21445: iron ABC transporter substrate-binding protein [K02012]
- NJ69_19885: iron ABC transporter substrate-binding protein [K02012]
- NJ69_17880: phosphonate ABC transporter permease [K02011]
- NJ69_21440: iron ABC transporter permease [K02011]
- NJ69_19890: iron ABC transporter permease [K02011]
- NJ69_17885: sulfate ABC transporter ATP-binding protein [K02010; EC 7.2.2.7]
- NJ69_02315: iron ABC transporter ATP-binding protein [K02010; EC 7.2.2.7]
- NJ69_17810: ABC transporter substrate-binding protein [K11073]
- NJ69_17815: spermidine/putrescine ABC transporter substrate-binding protein [K11073]
- NJ69_05590: spermidine/putrescine ABC transporter substrate-binding protein [K11073]
- NJ69_06655: ABC transporter substrate-binding protein [K11073]
- NJ69_01160: spermidine/putrescine ABC transporter substrate-binding protein [K11073]
- NJ69_19390: ABC transporter substrate-binding protein [K11073]
- NJ69_17795: spermidine/putrescine ABC transporter permease [K11074]
- NJ69_17800: spermidine/putrescine ABC transporter permease [K11075]
- NJ69_17805: transporter [K11076; EC 7.6.2.16]
- NJ69_17050: glycine/betaine ABC transporter substrate-binding protein [K02002]
- NJ69_17095: glycine/betaine ABC transporter substrate-binding protein [K02002]
- NJ69_11910: glycine/betaine ABC transporter substrate-binding protein [K02002]
- NJ69_09725: ABC transporter substrate-binding protein [K02002]
- NJ69_18740: glycine/betaine ABC transporter substrate-binding protein [K02002]
- NJ69_20670: histidine ABC transporter substrate-binding protein [K02002]
- NJ69_17100: ABC transporter permease [K02001]
- NJ69_20675: ABC transporter permease [K02001]
- NJ69_17105: ABC transporter ATP-binding protein [K02000; EC 7.6.2.9]
- NJ69_01145: glycine/betaine ABC transporter substrate-binding protein [K05845]
- NJ69_01140: choline ABC transporter permease [K05846]
- NJ69_01150: glycine/betaine ABC transporter permease [K05846]
- NJ69_01135: glycine/betaine ABC transporter ATP-binding protein [K05847; EC 7.6.2.9]
- NJ69_21080: ABC transporter ATP-binding protein [K10111; EC 7.5.2.-]
- NJ69_01655: sugar ABC transporter ATPase [K10112; EC 7.5.2.-]
- NJ69_21095: sugar ABC transporter substrate-binding protein [K10227]
- NJ69_21090: sugar ABC transporter permease [K10228]
- NJ69_21085: mannitol ABC transporter permease [K10229]
- NJ69_01415: toluene tolerance protein [K07323]
- NJ69_01410: organic solvent ABC transporter substrate-binding protein [K02067]
- NJ69_18480: ABC transporter permease [K02067]
- NJ69_01405: ABC transporter permease [K02066]
- NJ69_18470: ABC transporter permease [K02066]
- NJ69_01420: anti-sigma factor antagonist [K07122]
- NJ69_01400: ABC transporter ATP-binding protein [K02065]
- NJ69_18475: iron ABC transporter ATP-binding protein [K02065]
- NJ69_01640: sugar ABC transporter substrate-binding protein [K17315]
- NJ69_01645: sugar ABC transporter permease [K17316]
- NJ69_01650: sugar ABC transporter permease [K17317]
- NJ69_05440: LacI family transcriptional regulator [K10439]
- NJ69_05450: ABC transporter permease [K10440]
- NJ69_05445: sugar ABC transporter ATPase [K10441; EC 7.5.2.7]
- NJ69_05465: ribose pyranase [K06726; EC 5.4.99.62]
- NJ69_06075: membrane protein [K02040]
- NJ69_08795: phosphate ABC transporter substrate-binding protein [K02040]
- NJ69_19450: phosphate-binding protein [K02040]
- NJ69_08790: phosphate ABC transporter permease [K02037]
- NJ69_19455: phosphate ABC transporter permease [K02037]
- NJ69_08785: phosphate ABC transporter permease [K02038]
- NJ69_19460: phosphate ABC transporter permease [K02038]
- NJ69_08780: phosphate import ATP-binding protein PstB [K02036; EC 7.3.2.1]
- NJ69_19465: phosphate ABC transporter ATP-binding protein [K02036; EC 7.3.2.1]
- NJ69_00880: phosphonate ABC transporter substrate-binding protein [K02044]
- NJ69_08955: phosphonate ABC transporter substrate-binding protein [K02044]
- NJ69_00890: ABC transporter permease [K02042]
- NJ69_00895: phosphonate ABC transporter permease [K02042]
- NJ69_00885: phosphonate ABC transporter [K02041; EC 7.3.2.2]
- NJ69_02280: ABC transporter [K10001]
- NJ69_02270: amino acid ABC transporter permease [K10002]
- NJ69_02275: amino acid ABC transporter permease [K10003]
- NJ69_02265: amino acid ABC transporter ATP-binding protein [K10004; EC 7.4.2.1]
- NJ69_13785: amino acid ABC transporter substrate-binding protein [K09969]
- NJ69_13780: amino acid ABC transporter permease [K09970]
- NJ69_13775: amino acid ABC transporter permease [K09971]
- glnQ (NJ69_13770): glutamine ABC transporter ATP-binding protein [K09972; EC 7.4.2.1]
- NJ69_17420: cystine transporter subunit [K02424]
- NJ69_17425: amino acid ABC transporter permease [K10009]
- NJ69_17430: amino acid ABC transporter ATP-binding protein [K10010; EC 7.4.2.1]
- NJ69_11290: ABC transporter substrate-binding protein [K10022]
- NJ69_11280: amino acid ABC transporter permease [K10023]
- NJ69_11285: ABC transporter [K10024]
- NJ69_11275: amino acid transporter [K10025; EC 7.4.2.1]
- NJ69_20525: amino acid ABC transporter [K23055]
- NJ69_20520: ABC transporter permease [K23056]
- NJ69_20515: ABC transporter permease [K23057]
- NJ69_20530: amino acid transporter [K23058; EC 7.4.2.1]
- NJ69_08535: ABC transporter permease [K01999]
- NJ69_02555: leucine ABC transporter substrate-binding protein [K01999]
- NJ69_21530: amino acid ABC transporter substrate-binding protein [K01999]
- NJ69_08545: ABC transporter permease [K01997]
- NJ69_02550: branched-chain amino acid transporter permease subunit LivH [K01997]
- NJ69_21535: branched-chain amino acid transporter permease subunit LivH [K01997]
- NJ69_08540: ABC transporter permease [K01998]
- livM (NJ69_02545): leucine/isoleucine/valine transporter permease subunit [K01998]
- NJ69_21540: branched-chain amino acid ABC transporter permease [K01998]
- NJ69_08550: ABC transporter [K01995]
- livG (NJ69_02540): leucine/isoleucine/valine transporter ATP-binding subunit [K01995]
- NJ69_21545: ABC transporter [K01995]
- NJ69_02535: ABC transporter ATP-binding protein [K01996]
- NJ69_21550: ABC transporter ATP-binding protein [K01996]
- NJ69_17450: methionine ABC transporter substrate-binding protein [K02073]
- NJ69_18620: methionine ABC transporter substrate-binding protein [K02073]
- NJ69_18175: methionine ABC transporter substrate-binding protein [K02073]
- NJ69_17460: ABC transporter permease [K02072]
- NJ69_18615: metal ABC transporter permease [K02072]
- NJ69_17455: ABC transporter [K02071]
- NJ69_18610: methionine ABC transporter ATP-binding protein [K02071]
- NJ69_21640: branched-chain amino acid ABC transporter substrate-binding protein [K11959]
- NJ69_21635: urea ABC transporter permease [K11960]
- NJ69_21630: amino acid ABC transporter permease [K11961]
- NJ69_21625: urea ABC transporter ATP-binding protein [K11962]
- NJ69_21620: urea ABC transporter ATP-binding protein [K11963]
- NJ69_01205: peptide ABC transporter substrate-binding protein [K12368]
- NJ69_01215: peptide ABC transporter substrate-binding protein [K12368]
- NJ69_01220: peptide ABC transporter substrate-binding protein [K12368]
- NJ69_18385: peptide ABC transporter substrate-binding protein [K12368]
- NJ69_01200: peptide ABC transporter permease [K12369]
- NJ69_01195: peptide transporter [K12370]
- dppD (NJ69_01190): peptide ABC transporter ATP-binding protein [K12371]
- NJ69_01185: peptide ABC transporter ATP-binding protein [K12372]
- NJ69_08275: ABC transporter substrate-binding protein [K13893]
- NJ69_09870: ABC transporter substrate-binding protein [K13893]
- NJ69_09875: hypothetical protein [K13893]
- NJ69_08280: peptide ABC transporter permease [K13894]
- NJ69_09880: microcin ABC transporter permease [K13894]
- NJ69_08285: ABC transporter permease [K13895]
- NJ69_09885: ABC transporter permease [K13895]
- NJ69_09890: microcin ABC transporter ATP-binding protein [K13896]
- NJ69_15960: iron-hydroxamate ABC transporter substrate-binding protein [K06858]
- NJ69_18580: ABC transporter substrate-binding protein [K09815]
- NJ69_18595: membrane protein [K09816]
- NJ69_18590: zinc ABC transporter ATP-binding protein [K09817; EC 7.2.2.20]
- NJ69_10425: multidrug ABC transporter substrate-binding protein [K09808]
- NJ69_10435: cell division protein FtsX [K09808]
- NJ69_10430: ABC transporter [K09810; EC 7.6.2.-]
- NJ69_10765: hemagglutination activity protein [K02196]
- NJ69_10770: heme ABC transporter permease [K02195]
- NJ69_10775: heme transporter [K02194]
- NJ69_10780: cytochrome C biogenesis protein CcmA [K02193; EC 7.6.2.5]
- NJ69_01500: permease [K07091]
- NJ69_01505: permease [K11720]
- NJ69_01375: sugar ABC transporter ATP-binding protein [K06861; EC 7.5.2.5]
- NJ69_20025: cell division protein FtsX [K09811]
- NJ69_20020: cell division protein FtsE [K09812]
- NJ69_21225: lipid transporter ATP-binding/permease [K11085; EC 7.5.2.6]
- NJ69_08855: multidrug ABC transporter ATP-binding protein [K18893]
- NJ69_03140: multidrug ABC transporter ATP-binding protein [K18893]
- NJ69_03465: ABC transporter [K12541]
- NJ69_19755: ABC transporter [K12541]
- NJ69_11435: peptidase [K12536]
- NJ69_14910: peptidase [K12536]
- NJ69_04600: macrolide ABC transporter ATP-binding protein [K05685; EC 7.6.2.-]
- NJ69_08925: macrolide transporter [K05685; EC 7.6.2.-]
- NJ69_08580: ABC transporter ATP-binding protein [K06159]
- NJ69_08985: cyclic peptide transporter [K06160]
- NJ69_10220: ABC transporter ATP-binding protein [K02471]
